RNA processing > RNA surveillance > mRNA deadenylation-dependent decay > mRNA deadenylation
Citrus clementina, MapMan bin assignment (PLAZA 5.0)

Identifier: 16.4.2.1
Parent bin: RNA processing > RNA surveillance > mRNA deadenylation-dependent decay
Child terms with annotated genes: RNA processing > RNA surveillance > mRNA deadenylation-dependent decay > mRNA deadenylation > poly(A)-specific ribonuclease (PARN) (1); RNA processing > RNA surveillance > mRNA deadenylation-dependent decay > mRNA deadenylation > CCR4-NOT complex (7)

RNA processing > RNA surveillance > mRNA deadenylation-dependent decay > mRNA deadenylation > poly(A)-specific ribonuclease (PARN) (1):
LOC18055153

RNA processing > RNA surveillance > mRNA deadenylation-dependent decay > mRNA deadenylation > CCR4-NOT complex (7):
LOC18034552 LOC18035147 LOC18047824 LOC18039275 LOC18034564 LOC18046925 LOC18039164
